A KEGG organism pathway
Organism: Arvicola amphibius (Eurasian water vole) (Eukaryotes > Animals > Mammals > Rodents)
Genes are placed on KEGG's reference pathway by orthology. The organism may not use every step.

[Interactions and regulation (reference wiring, genes placed by orthology)]
Egf group (Egf, Pdgfa, Pdgfb, Pdgfd, Pdgfc) activates Egfr/Pdgfra/Pdgfrb.
Egfr/Pdgfra/Pdgfrb activates Grb2 and Pik3cb group (Pik3cb, Pik3cd, Pik3ca, Pik3r1, Pik3r2, 119817743 [PIK3R1_2_3]).
Grb2 activates Sos1/Sos2.
Sos1/Sos2 activates Hras group (Hras, Kras, Nras, 119804230 [KRAS]).
Hras group activates Raf1/119805902 [RAF1] and Ralgds.
Hras group indirectly activates Pld2/Pld1 and Plcg1.
Raf1/119805902 [RAF1] indirectly activates Pld2/Pld1 and Chka/Chkb.
Raf1/119805902 [RAF1] activates Map2k1/Map2k2 by phosphorylation.
Map2k1/Map2k2 activates Mapk3/Mapk1 by phosphorylation.
Mapk3/Mapk1 inhibits Pcyt1b/Pcyt1a by phosphorylation.
Mapk3/Mapk1 induces expression of Pla2g4f group (Pla2g4f, Pla2g4d, Pla2g4e, Pla2g4a, 119814209 [PLA2G4], 119820365 [PLA2G4]).
Ralgds activates Mapk9/Mapk10/Mapk8.
Ralgds indirectly activates Pld2/Pld1 and Chka/Chkb.
Mapk9/Mapk10/Mapk8 inhibits Pcyt1b/Pcyt1a by phosphorylation.
Mapk9/Mapk10/Mapk8 induces expression of Pla2g4f group.
Pik3cb group activates Phosphatidylinositol-3,4,5-trisphosphate.
Pik3cb group indirectly activates Chka/Chkb and Pld2/Pld1.
Phosphatidylinositol-3,4,5-trisphosphate activates Pdpk1.
Pdpk1 activates Akt1/Akt2/Akt3.
Akt1/Akt2/Akt3 inhibits Tsc1/Tsc2 by phosphorylation.
Rheb activates Mtor.
Mtor activates Rps6kb1/Rps6kb2 by phosphorylation.
Mtor inhibits Eif4ebp1 by phosphorylation.
Sp1 indirectly activates Slc5a7 group (Slc5a7, Slc44a5, Slc44a2, Slc44a4, Slc44a3, Slc22a1, Slc22a4, 119820989 [SLC22A2], 119820708 [SLC22A3], 119811272 [SLC22A4_5_21], 119813206 [SLC22A4_5_21]).
Hif1a indirectly activates Chka/Chkb.
Phosphatidate activates Raf1/119805902 [RAF1], Mtor, Pip5k1a/Pip5k1b/Pip5k1c and Rac1 group (Rac1, Rac2, Rac3, 119814535 [RAC1]).
Rac1 group indirectly activates Wasf1/Wasf2/Wasf3.
Pip5k1a/Pip5k1b/Pip5k1c indirectly activates Was.
Jun/Fos indirectly activates Chka/Chkb.
Sp1 indirectly activates Pld2/Pld1.
Sp1 indirectly activates Pcyt1b/Pcyt1a.
Diacylglycerol activates Prkca/Prkcb/Prkcg.

[Genes]
Pip5k1a (119800725): phosphatidylinositol 4-phosphate 5-kinase type-1 alpha isoform X1 [K00889; EC 2.7.1.68]
Pip5k1b (119820241): phosphatidylinositol 4-phosphate 5-kinase type-1 beta [K00889; EC 2.7.1.68]
Pip5k1c (119822667): phosphatidylinositol 4-phosphate 5-kinase type-1 gamma [K00889; EC 2.7.1.68]
Dgkh (119800031): diacylglycerol kinase (ATP) [K00901; EC 2.7.1.107]
Dgka (119803307): diacylglycerol kinase (ATP) [K00901; EC 2.7.1.107]
Dgkk (119804980): diacylglycerol kinase (ATP) [K00901; EC 2.7.1.107]
Dgki (119808095): diacylglycerol kinase (ATP) [K00901; EC 2.7.1.107]
Dgke (119812555): diacylglycerol kinase (ATP) [K00901; EC 2.7.1.107]
Dgkz (119814195): diacylglycerol kinase (ATP) [K00901; EC 2.7.1.107]
Dgkb (119818956): diacylglycerol kinase (ATP) [K00901; EC 2.7.1.107]
Dgkd (119820324): diacylglycerol kinase (ATP) [K00901; EC 2.7.1.107]
Dgkq (119821015): diacylglycerol kinase (ATP) [K00901; EC 2.7.1.107]
Dgkg (119824928): diacylglycerol kinase (ATP) [K00901; EC 2.7.1.107]
Pik3cb (119810503): phosphatidylinositol 4,5-bisphosphate 3-kinase catalytic subunit beta isoform isoform X1 [K00922; EC 2.7.1.153]
Pik3cd (119816315): phosphatidylinositol 4,5-bisphosphate 3-kinase catalytic subunit delta isoform isoform X1 [K00922; EC 2.7.1.153]
Pik3ca (119826317): LOW QUALITY PROTEIN: phosphatidylinositol 4,5-bisphosphate 3-kinase catalytic subunit alpha isoform [K00922; EC 2.7.1.153]
Pcyt1b (119805291): choline-phosphate cytidylyltransferase [K00968; EC 2.7.7.15]
Pcyt1a (119824814): choline-phosphate cytidylyltransferase [K00968; EC 2.7.7.15]
Chpt1 (119803311): diacylglycerol cholinephosphotransferase [K00994; EC 2.7.8.2]
Plpp1 (119808843): phospholipid phosphatase [K01080; EC 3.1.3.4, 3.1.3.113, 3.1.3.114, 3.1.3.115]
Plpp3 (119817021): phospholipid phosphatase [K01080; EC 3.1.3.4, 3.1.3.113, 3.1.3.114, 3.1.3.115]
Plpp2 (119819169): phospholipid phosphatase [K01080; EC 3.1.3.4, 3.1.3.113, 3.1.3.114, 3.1.3.115]
Pld2 (119812918): phospholipase D2 [K01115; EC 3.1.4.4]
Pld1 (119825970): phospholipase D1 isoform X1 [K01115; EC 3.1.4.4]
Plcg1 (119814207): 1-phosphatidylinositol 4,5-bisphosphate phosphodiesterase gamma-1 isoform X1 [K01116; EC 3.1.4.11]
Pik3r1 (119808979): phosphatidylinositol 3-kinase regulatory subunit alpha isoform X1 [K02649]
Pik3r2 (119812102): phosphatidylinositol 3-kinase regulatory subunit beta [K02649]
119817743: phosphoinositide-3-kinase regulatory subunit alpha/beta/delta [K02649]
Prkca (119812144): protein kinase C alpha type [K02677; EC 2.7.11.13]
Hras (119800249): GTPase HRas isoform X1 [K02833]
Sos1 (119806329): LOW QUALITY PROTEIN: son of sevenless homolog 1 [K03099]
Sos2 (119818434): son of sevenless homolog 2 isoform X1 [K03099]
Egf (119800992): pro-epidermal growth factor [K04357]
Pdgfa (119825753): platelet-derived growth factor subunit A isoform X1 [K04359]
Egfr (119812357): epidermal growth factor receptor isoform X1 [K04361; EC 2.7.10.1]
Pdgfra (119807129): platelet-derived growth factor receptor alpha [K04363; EC 2.7.10.1]
Grb2 (119813014): growth factor receptor-bound protein 2 [K04364]
119805902: RAF proto-oncogene serine/threonine-protein kinase [K04366; EC 2.7.11.1]
Raf1 (119808272): RAF proto-oncogene serine/threonine-protein kinase isoform X1 [K04366; EC 2.7.11.1]
Map2k1 (119809903): dual specificity mitogen-activated protein kinase kinase 1 [K04368; EC 2.7.12.2]
Map2k2 (119827491): dual specificity mitogen-activated protein kinase kinase 2 [K04369; EC 2.7.12.2]
Mapk3 (119813356): mitogen-activated protein kinase 3 [K04371; EC 2.7.11.24]
Mapk1 (119824680): mitogen-activated protein kinase 1 [K04371; EC 2.7.11.24]
Fos (119819161): proto-oncogene c-Fos [K04379]
119814535: Ras-related C3 botulinum toxin substrate 1 [K04392]
Rac1 (119824999): ras-related C3 botulinum toxin substrate 1 isoform X1 [K04392]
Mapk9 (119811270): LOW QUALITY PROTEIN: mitogen-activated protein kinase 9 [K04440; EC 2.7.11.24]
Mapk10 (119813574): mitogen-activated protein kinase 10 [K04440; EC 2.7.11.24]
Mapk8 (119827427): mitogen-activated protein kinase 8 isoform X1 [K04440; EC 2.7.11.24]
Jun (119816694): transcription factor AP-1 [K04448]
Akt1 (119818643): RAC-alpha serine/threonine-protein kinase isoform X1 [K04456; EC 2.7.11.1]
Akt2 (119820487): RAC-beta serine/threonine-protein kinase [K04456; EC 2.7.11.1]
Akt3 (119827246): RAC-gamma serine/threonine-protein kinase isoform X1 [K04456; EC 2.7.11.1]
Sp1 (119823260): transcription factor Sp1 isoform X1 [K04684]
Rps6kb1 (119813254): ribosomal protein S6 kinase beta-1 isoform X1 [K04688; EC 2.7.11.1]
Rps6kb2 (119814876): ribosomal protein S6 kinase beta-2 isoform X1 [K04688; EC 2.7.11.1]
Pdgfrb (119815474): platelet-derived growth factor receptor beta isoform X1 [K05089; EC 2.7.10.1]
Pdgfd (119810057): platelet-derived growth factor D isoform X1 [K05450]
Pdgfc (119826417): platelet-derived growth factor C isoform X1 [K05450]
Was (119804972): wiskott-Aldrich syndrome protein [K05747]
Wasf2 (119817479): WAS protein family, member 2 [K05748]
Wasf1 (119821196): WAS protein family, member 1 [K05753]
Wasf3 (119824948): WAS protein family, member 3 [K06083]
Lypla1 (119826382): lysophospholipase I [K06128; EC 3.1.1.5]
Pdpk1 (119813044): 3-phosphoinositide-dependent protein kinase 1 [K06276; EC 2.7.11.1]
Mtor (119816408): serine/threonine-protein kinase mTOR [K07203; EC 2.7.11.1]
Eif4ebp1 (119813700): eukaryotic translation initiation factor 4E-binding protein 1 [K07205]
Tsc1 (119818627): hamartin isoform X1 [K07206]
Tsc2 (119811857): tuberin isoform X1 [K07207]
Rheb (119807890): GTP-binding protein Rheb [K07208]
119804230: GTPase KRas [K07827]
Kras (119806318): GTPase KRas isoform X1 [K07827]
Nras (119801497): GTPase NRas [K07828]
Rac2 (119822752): ras-related C3 botulinum toxin substrate 2 [K07860]
Rac3 (119812100): ras-related C3 botulinum toxin substrate 3 isoform X1 [K07861]
Slc22a1 (119821204): MFS transporter, OCT family, solute carrier family 22 (organic cation transporter), member 1 [K08198]
119820989: MFS transporter, OCT family, solute carrier family 22 (organic cation transporter), member 2 [K08199]
119820708: MFS transporter, OCT family, solute carrier family 22 (organic cation transporter), member 3 [K08200]
119811272: MFS transporter, OCT family, solute carrier family 22 (organic cation transporter), member 4/5/21 [K08202]
Slc22a4 (119813205): MFS transporter, OCT family, solute carrier family 22 (organic cation transporter), member 4/5/21 [K08202]
119813206: MFS transporter, OCT family, solute carrier family 22 (organic cation transporter), member 4/5/21 [K08202]
Hif1a (119818988): hypoxia-inducible factor 1-alpha isoform X1 [K08268]
Ralgds (119819393): ral guanine nucleotide dissociation stimulator isoform X1 [K08732]
Chka (119805457): choline/ethanolamine kinase [K14156; EC 2.7.1.32, 2.7.1.82]
Chkb (119822806): choline/ethanolamine kinase [K14156; EC 2.7.1.32, 2.7.1.82]
Slc5a7 (119823879): solute carrier family 5 (high affinity choline transporter), member 7 [K14387]
Slc44a3 (119800934): solute carrier family 44 (choline transporter-like protein), member 3 [K15282]
Slc44a5 (119800703): solute carrier family 44 (choline transporter-like protein), member 2/4/5 [K15377]
Slc44a2 (119810012): solute carrier family 44 (choline transporter-like protein), member 2/4/5 [K15377]
Slc44a4 (119822470): solute carrier family 44 (choline transporter-like protein), member 2/4/5 [K15377]
119814209: cytosolic phospholipase A2 [K16342; EC 3.1.1.4]
Pla2g4f (119815214): cytosolic phospholipase A2 zeta [K16342; EC 3.1.1.4]
Pla2g4d (119815216): cytosolic phospholipase A2 delta [K16342; EC 3.1.1.4]
Pla2g4e (119815600): cytosolic phospholipase A2 epsilon isoform X1 [K16342; EC 3.1.1.4]
119820365: cytosolic phospholipase A2 [K16342; EC 3.1.1.4]
Pla2g4a (119827616): cytosolic phospholipase A2 [K16342; EC 3.1.1.4]
Pdgfb (119823283): platelet-derived growth factor subunit B [K17386]
Gpcpd1 (119814121): glycerophosphocholine phosphodiesterase GPCPD1 [K18695; EC 3.1.4.2]
Prkcb (119822917): protein kinase C beta type isoform X1 [K19662; EC 2.7.11.13]
Prkcg (119820784): protein kinase C gamma type [K19663; EC 2.7.11.13]

The pathway described above: Choline metabolism in cancer - Arvicola amphibius (Eurasian water vole)
KEGG pathway aamp05231
Class: Human Diseases > Cancer: overview
